# Coenzyme metabolism > NAD/NADP biosynthesis > de-novo pathway > aspartate oxidase

Organism: Ostreococcus lucimarinus
Source: MapMan bin assignment (Mercator4 X4, Ensembl Plants 39)

Genes assigned to this bin (1):
- OSTLU_24902 (hypothetical protein)

Identifier: 7.9.1.1
Parent bin: Coenzyme metabolism > NAD/NADP biosynthesis > de-novo pathway
